Protein homeostasis > proteolysis > metallopeptidase activities > aminopeptidase activities > M17-class leucyl aminopeptidase (LAP)
Calamus simplicifolius, MapMan bin assignment (PLAZA 5.0)

Identifier: 19.4.5.6.3
Parent bin: Protein homeostasis > proteolysis > metallopeptidase activities > aminopeptidase activities

Genes assigned to this bin (2):
- CALSI_Maker00033212
- CALSI_Maker00008762
